D-Amino acid metabolism - Dehalogenimonas formicexedens
KEGG pathway dfo00470
Organism: Dehalogenimonas formicexedens (Prokaryotes > Bacteria > Chloroflexota > Dehalogenimonas)
Projected from a reference pathway through KEGG orthologs, so not all of it need apply to this organism.
Class: Metabolism > Metabolism of other amino acids

Reactions
* L-Arginine <=> D-Arginine (R00567, EC 5.1.1.10). Catalysed by amino-acid racemase: Dform_01595.
* D-Alanine => D-Alanyl-D-alanine. ATP + 2 D-Alanine <=> ADP + Orthophosphate + D-Alanyl-D-alanine (R01150, EC 6.3.2.4). Catalysed by D-alanine-D-alanine ligase: ddl (Dform_01068), ddl (Dform_01069).
* L-Glutamine <=> D-Glutamine (R00579, EC 5.1.1.10). Catalysed by amino-acid racemase: Dform_01595.
* D-Glutamine => D-Glutamate. D-Glutamine + H2O <=> D-Glutamate + Ammonia (R01579, EC 3.5.1.2). Catalysed by phosphoribosylformylglycinamidine synthase subunit PurQ / glutaminase: Dform_01283.
* L-Serine <=> D-Serine (R00589, EC 5.1.1.10). Catalysed by amino-acid racemase: Dform_01595.
* L-Ornithine <=> D-Ornithine (R00672, EC 5.1.1.10). Catalysed by amino-acid racemase: Dform_01595.
* L-Cysteine <=> D-Cysteine (R00903, EC 5.1.1.10). Catalysed by amino-acid racemase: Dform_01595.
* LL-2,6-Diaminoheptanedioate <=> meso-2,6-Diaminoheptanedioate (R02735, EC 5.1.1.7). Catalysed by diaminopimelate epimerase: dapF (Dform_00840).
* meso-2,6-Diaminoheptanedioate => L-Lysine. meso-2,6-Diaminoheptanedioate <=> L-Lysine + CO2 (R00451, EC 4.1.1.20). Catalysed by diaminopimelate decarboxylase: lysA (Dform_00683).
* L-Lysine <=> D-Lysine (R00460, EC 5.1.1.10). Catalysed by amino-acid racemase: Dform_01595.
